Organism: Rattus norvegicus (translated from human by orthology)
Evidence: text mining, prediction, high-throughput screens or automatic expansion of pathway diagrams; not curated as such by hand

Text-mined or predicted regulation:
Transcription factors without a cited paper, each regulates transcription of [this gene product]: A0A0G2K331, A0A8I5ZY95, A6IHA5, A6K0R2, E2f5, Epas1, Irf2, Klf1, Meis1, Zc3h8 [ReMap, DoRothEA confidence D]; A0A8I5ZMQ8, A6KC47, E2f4, Egr1, Ets1, Fos, Foxa1, Gata2, Gata3, Hnf4a, Tal1, Tfap2c, Zfp263 [PAZAR, DoRothEA confidence D]; Ebf1 [ENCODE-proximal]; Lyl1 [ARACNe-GTEx, ReMap, DoRothEA confidence C]

Target: A6K3X6
Identifier: A6K3X6